Organism: Solanum lycopersicum
Source: MapMan bin assignment (MapMan store resource 539)

Genes assigned to this bin (2):
- LNK1 (protein LNK1)
- Solyc04g009050

MapMan bin: Multi-process regulation > circadian clock system > evening element regulation > transcriptional co-activator (LNK)
Identifier: 27.1.6.1
Parent bin: Multi-process regulation > circadian clock system > evening element regulation
